Glycerol degradation via glycerol kinase pathway in Mionectes macconnelli

Class: Polyol metabolism. Proteins placed by automatic annotation (unreviewed entries).

Sub-pathway: sn-glycerol 3-phosphate from glycerol
Step 1 of 1: glycerol kinase (EC 2.7.1.30). Genes: Gk (MIOMAC_R11670, A0A7K5JZ11)
  glycerol + ATP = sn-glycerol 3-phosphate + ADP + H(+) [RHEA:21644]
